Fatty acid biosynthesis in Vibrio albus

Class: Lipid metabolism. Proteins placed by automatic annotation (unreviewed entries).

Member: enoyl-[acyl-carrier-protein] reductase (NADH) (EC 1.3.1.9); trans-2-enoyl-CoA reductase (NAD(+)) (EC 1.3.1.44). Genes: fabV (DI392_07300, A0A2U3BB32)
  a 2,3-saturated acyl-[ACP] + NAD(+) = a (2E)-enoyl-[ACP] + NADH + H(+) [RHEA:10240]
  a 2,3-saturated acyl-CoA + NAD(+) = a (2E)-enoyl-CoA + NADH + H(+) [RHEA:18177]
Member: beta-ketoacyl-[acyl-carrier-protein] synthase III (EC 2.3.1.180). Genes: fabH (DI392_01605, A0A2U3BE27)
  malonyl-[ACP] + acetyl-CoA + H(+) = 3-oxobutanoyl-[ACP] + CO2 + CoA [RHEA:12080]
Member: 3-hydroxyacyl-[acyl-carrier-protein] dehydratase (EC 4.2.1.59); trans-2-decenoyl-[acyl-carrier-protein] isomerase (EC 5.3.3.14). Genes: fabA (DI392_08225, A0A2U3BBR4)
  a (3R)-hydroxyacyl-[ACP] = a (2E)-enoyl-[ACP] + H2O [RHEA:13097]
  (3R)-hydroxydecanoyl-[ACP] = (2E)-decenoyl-[ACP] + H2O [RHEA:41860]
  (2E)-decenoyl-[ACP] = (3Z)-decenoyl-[ACP] [RHEA:23568]
Member: 3-oxoacyl-[acyl-carrier-protein] reductase (EC 1.1.1.100). Genes: DI392_01595 (A0A2U3BDZ4)
  a (3R)-hydroxyacyl-[ACP] + NADP(+) = a 3-oxoacyl-[ACP] + NADPH + H(+) [RHEA:17397]
Member: beta-ketoacyl-[acyl-carrier-protein] synthase I (EC 2.3.1.41). Genes: DI392_01990 (A0A2U3BE89)
  a fatty acyl-[ACP] + malonyl-[ACP] + H(+) = a 3-oxoacyl-[ACP] + holo-[ACP] + CO2 [RHEA:22836]
  (3Z)-decenoyl-[ACP] + malonyl-[ACP] + H(+) = 3-oxo-(5Z)-dodecenoyl-[ACP] + holo-[ACP] + CO2 [RHEA:54940]
Member: beta-ketoacyl-[acyl-carrier-protein] synthase I (EC 2.3.1.41); beta-ketoacyl-[acyl-carrier-protein] synthase II (EC 2.3.1.179). Genes: DI392_01585 (A0A2U3BDW7)
  a fatty acyl-[ACP] + malonyl-[ACP] + H(+) = a 3-oxoacyl-[ACP] + holo-[ACP] + CO2 [RHEA:22836]
  (9Z)-hexadecenoyl-[ACP] + malonyl-[ACP] + H(+) = 3-oxo-(11Z)-octadecenoyl-[ACP] + holo-[ACP] + CO2 [RHEA:55040]
Other members. Genes: DI392_09785 (A0A2U3BAB5), acpP (DI392_01590, A0A2U3BDX3)
